Pathway: Nitrogen metabolism - Candidatus Rickettsiella viridis
KEGG pathway rvi00910
Organism: Candidatus Rickettsiella viridis (Prokaryotes > Bacteria > other Gammaproteobacteria > Rickettsiella)
Derived from the reference map by orthology, which does not show that the pathway is active here.
Class: Metabolism > Energy metabolism

Reactions
  L-Glutamate <=> Ammonia. L-Glutamate + NAD+ + H2O <=> 2-Oxoglutarate + Ammonia + NADH + H+ (R00243, EC 1.4.1.2). Catalysed by glutamate dehydrogenase: RVIR1_11810.
  CO2 => HCO3-. HCO3- + H+ <=> CO2 + H2O (R10092, EC 4.2.1.1). Catalysed by carbonic anhydrase: cynT (RVIR1_00930).
